MapMan bin: Protein translocation > endoplasmic reticulum > co-translational insertion system > SRP (signal recognition particle) complex > component SRP9
Species: Brassica oleracea
Database: MapMan bin assignment (PLAZA 5.0)
Identifier: 23.3.1.1.3
Parent bin: Protein translocation > endoplasmic reticulum > co-translational insertion system > SRP (signal recognition particle) complex

Genes assigned to this bin (2):
- BolC3t18839H
- BolC8t50030H
